Clusters of the STRING functional association network
Organism: Sphingomonas paucimobilis

Cytochrome P450, and AMP-binding enzyme: BV96_00618, BV96_02515, ahpG3, BV96_03773, BV96_03918
Mixed, incl. Protein secretion by the type II secretion system, and Sulfite exporter TauE/SafE: BV96_01420, BV96_03366, BV96_03752, BV96_03753, BV96_03754, BV96_03755
Mixed, incl. Type II protein secretion system complex, and Bacterial protein of unknown function (Gcw_chp): BV96_00844, BV96_00845, BV96_00846, BV96_00957, BV96_00980, BV96_01153, BV96_01154, BV96_01162, BV96_01235, BV96_01444, BV96_01510, BV96_01584, BV96_01963, BV96_01964, BV96_01981, BV96_02597, BV96_02598, BV96_02599, BV96_02600, BV96_02903, BV96_02904, BV96_03057, BV96_03058, BV96_03059, BV96_03060, BV96_03061, BV96_03062, BV96_03063, BV96_03064, pulI, BV96_03066, BV96_03067, BV96_03068, BV96_03069, BV96_03070, BV96_03071, BV96_03072, BV96_03926
Mixed, incl. Type II protein secretion system complex, and Prolyl 4-hydroxylase alpha subunit homologues.: BV96_00844, BV96_00845, BV96_00846, BV96_00957, BV96_01153, BV96_01154, BV96_01444, BV96_01981, BV96_03057, BV96_03058, BV96_03059, BV96_03060, BV96_03061, BV96_03062, BV96_03063, BV96_03064, pulI, BV96_03066, BV96_03067, BV96_03068, BV96_03069, BV96_03070, BV96_03071, BV96_03072, BV96_03926
Mixed, incl. Type II protein secretion system complex, and Iron ion homeostasis: BV96_01153, BV96_01154, BV96_01444, BV96_01981, BV96_03057, BV96_03058, BV96_03059, BV96_03060, BV96_03061, BV96_03062, BV96_03063, BV96_03064, pulI, BV96_03066, BV96_03067, BV96_03068, BV96_03069, BV96_03070, BV96_03071
Mixed, incl. Type II protein secretion system complex, and Type IV leader peptidase family: BV96_03059, BV96_03060, BV96_03061, BV96_03062, BV96_03063, BV96_03064, pulI, BV96_03066, BV96_03067, BV96_03068, BV96_03069, BV96_03070, BV96_03071
Mixed, incl. Prokaryotic N-terminal methylation motif, and Type IV leader peptidase family: BV96_03059, BV96_03063, BV96_03064, pulI, BV96_03067, BV96_03068, BV96_03069
Mixed, incl. Bacterial protein of unknown function (Gcw_chp), and Uncharacterized protein conserved in bacteria (DUF2171): BV96_00980, BV96_01162, BV96_01235, BV96_01510, BV96_01584, BV96_01963, BV96_01964, BV96_02597, BV96_02598, BV96_02599, BV96_02600, BV96_02903, BV96_02904
Mixed, incl. Uncharacterized protein conserved in bacteria (DUF2171), and Bacterial protein of unknown function (Gcw_chp): BV96_00980, BV96_01162, BV96_01235, BV96_01584, BV96_01963, BV96_01964
Cellular amide catabolic process, and Sulfate transport: BV96_00813, BV96_01174, BV96_01175, BV96_01885, BV96_02227, BV96_02406
Mostly uncharacterized, incl. Uncharacterized protein conserved in bacteria (DUF2093), and DNA catabolic process: BV96_00752, BV96_00755, BV96_00756, BV96_01074, BV96_01075, BV96_01135, xseB, BV96_01680, BV96_01847, BV96_01941, BV96_02063, xseA, BV96_02201, BV96_02202, BV96_02370, BV96_03148, BV96_03149, BV96_03150, BV96_03811, BV96_03812, BV96_03963, BV96_04555, BV96_04557, BV96_04558, BV96_04559, BV96_04560, BV96_04561, BV96_04562, BV96_04563, BV96_04564, BV96_04565, BV96_04566, BV96_04567, BV96_04568, BV96_04569, BV96_04570, BV96_04571, BV96_04572, BV96_04573
Mostly uncharacterized, incl. Host cell, and Phosphorus-oxygen lyase activity: BV96_00752, BV96_00755, BV96_00756, BV96_03811, BV96_03812, BV96_04555, BV96_04557, BV96_04558, BV96_04559, BV96_04560, BV96_04561, BV96_04562, BV96_04563, BV96_04564, BV96_04565, BV96_04566, BV96_04567, BV96_04568, BV96_04569, BV96_04570, BV96_04571, BV96_04572, BV96_04573
Mostly uncharacterized, incl. Host cell, and Sister chromatid cohesion: BV96_04555, BV96_04557, BV96_04558, BV96_04559, BV96_04560, BV96_04561, BV96_04564, BV96_04565, BV96_04566, BV96_04567, BV96_04568, BV96_04569, BV96_04570, BV96_04571, BV96_04572, BV96_04573
Mostly uncharacterized, incl. Host cell, and Biological process involved in symbiotic interaction: BV96_04555, BV96_04557, BV96_04558, BV96_04559, BV96_04560, BV96_04561, BV96_04565, BV96_04569, BV96_04570, BV96_04572, BV96_04573
Mixed, incl. Biological process involved in symbiotic interaction: BV96_04565, BV96_04569, BV96_04570, BV96_04572, BV96_04573
Mixed, incl. Uncharacterized protein conserved in bacteria (DUF2093), and DNA catabolic process: BV96_01135, xseB, BV96_01680, BV96_01847, BV96_01941, BV96_02063, xseA, BV96_02201, BV96_02202, BV96_02370, BV96_03963
Mixed, incl. Uncharacterized protein conserved in bacteria (DUF2093), and Cell Wall Hydrolase: BV96_01135, BV96_01680, BV96_01941, BV96_02063, BV96_03963
Mixed, incl. Glycine zipper 2TM domain, and Helix_turn_helix multiple antibiotic resistance protein: BV96_00821, BV96_00822, BV96_01631, BV96_03160, BV96_03162, BV96_03163
Mixed, incl. Porphyrin-containing compound biosynthetic process, and RNA methylation: BV96_00062, trmL, BV96_00676, BV96_00677, BV96_00733, BV96_00735, BV96_00736, BV96_00737, BV96_01158, BV96_01159, htpX, BV96_01161, BV96_01166, BV96_01167, BV96_01168, BV96_01169, BV96_02023, BV96_02024, BV96_02025, BV96_02026, BV96_02027, hpf, BV96_02032, BV96_02033, hemE, BV96_02035, hemH
Mixed, incl. Porphyrin biosynthesis, and Maf-like protein: BV96_00062, trmL, BV96_00676, BV96_00677, BV96_02023, BV96_02024, BV96_02025, BV96_02026, BV96_02027, hpf, BV96_02032, BV96_02033, hemE, BV96_02035, hemH
Mixed, incl. Maf-like protein, and Ribosomal small subunit binding: BV96_02025, BV96_02026, BV96_02027, hpf, BV96_02032, BV96_02033
Porphyrin biosynthesis, and Acetyltransferase (GNAT) domain: BV96_00062, trmL, BV96_00676, BV96_00677, hemE, BV96_02035, hemH
Prohibitin homologues, and ATP-dependent peptidase activity: BV96_01341, BV96_01342, ftsH, hflX, BV96_02425, BV96_02426
Mixed, incl. NusB family, and Oligosaccharyl transferase activity: BV96_01158, BV96_01159, htpX, BV96_01161, BV96_01166, BV96_01167, BV96_01168, BV96_01169
Mixed, incl. Type II secretion system (T2SS), protein F, and Flp pilus assembly protein RcpC/CpaB: BV96_00399, BV96_00400, yhbH, BV96_00402, BV96_00403, BV96_00404, BV96_00405, BV96_00406, BV96_00407, BV96_00408, BV96_00409, BV96_00410, BV96_00411, BV96_00412, BV96_00413, BV96_00414, BV96_01271, BV96_01272, BV96_01273, BV96_01274, BV96_01275, BV96_01276, BV96_01277, BV96_01436, BV96_01568, BV96_04721
Mixed, incl. Type II secretion system (T2SS), protein F, and Flp pilus assembly protein RcpC/CpaB: BV96_00404, BV96_00405, BV96_00406, BV96_00407, BV96_00408, BV96_00409, BV96_00410, BV96_00411, BV96_00412, BV96_00413, BV96_00414, BV96_01271, BV96_01272, BV96_01273, BV96_01274, BV96_01275, BV96_01276, BV96_01277, BV96_01436, BV96_01568
Mixed, incl. Type II secretion system (T2SS), protein F, and TadE-like protein: BV96_00404, BV96_00405, BV96_00406, BV96_00407, BV96_00408, BV96_00409, BV96_00410, BV96_00411, BV96_00412, BV96_00413, BV96_00414
Mixed, incl. Type II secretion system (T2SS), protein F, and Flp pilus assembly protein RcpC/CpaB: BV96_00404, BV96_00405, BV96_00406, BV96_00407, BV96_00408, BV96_00409
Type II secretion system (T2SS), protein F, and Flp pilus assembly protein RcpC/CpaB: BV96_01271, BV96_01272, BV96_01273, BV96_01275, BV96_01276
Mixed, incl. Universal stress protein family, and Lipopolysaccharide biosynthesis: BV96_00399, BV96_00400, yhbH, BV96_00402, BV96_00403, BV96_04721
Mixed, incl. Glycerophospholipid metabolism, and Alditol metabolic process: gpsA, BV96_01202, BV96_01218, BV96_01219, BV96_01221, BV96_01222, BV96_01223, BV96_01224, BV96_01225, BV96_01480, BV96_01481, psd, BV96_01548, BV96_01710, BV96_01711, plsY, BV96_01989, BV96_02247, BV96_02401, cls, BV96_02642, BV96_02869, BV96_02871, BV96_02872, BV96_02873, BV96_02874, BV96_03010, BV96_03048, glpK, BV96_03395, BV96_03919, BV96_04034
Glycerophospholipid metabolism, and Alditol metabolic process: gpsA, BV96_01202, BV96_01218, BV96_01219, BV96_01221, BV96_01222, BV96_01223, BV96_01224, BV96_01225, BV96_01480, BV96_01481, psd, BV96_01548, BV96_01710, BV96_01711, plsY, BV96_01989, BV96_02247, BV96_02401, cls, BV96_02642, BV96_03048, glpK, BV96_03395, BV96_03919
Glycerophospholipid metabolism: gpsA, BV96_01202, BV96_01480, BV96_01481, psd, BV96_01548, BV96_01710, BV96_01711, plsY, BV96_01989, BV96_02247, BV96_02401, cls, BV96_02642, BV96_03048, glpK, BV96_03395, BV96_03919
Glycerolipid biosynthetic process, and CDP-alcohol phosphatidyltransferase: psd, BV96_01548, BV96_01989, BV96_02247, BV96_02401, cls, BV96_02642, BV96_03919
glycerol-3-phosphate metabolic process, and Phosphate acyltransferases: gpsA, BV96_01202, plsY, BV96_03048, glpK
Mixed, incl. Endoribonuclease L-PSP, and Acetyltransferase (GNAT) domain: BV96_01221, BV96_01222, BV96_01223, BV96_01224, BV96_01225
Mixed, incl. A domain family that is part of the cupin metalloenzyme superfamily., and CDP-diacylglycerol-glycerol-3-phosphate 3-phosphatidyltransferase activity: BV96_02869, BV96_02871, BV96_02872, BV96_02873, BV96_02874
Signal transduction, and Peptidyl-histidine modification: BV96_00066, BV96_00128, BV96_00133, BV96_00134, BV96_00135, BV96_00299, BV96_00470, BV96_00731, BV96_00732, BV96_00779, BV96_00850, BV96_00890, BV96_00945, BV96_01003, BV96_01004, BV96_01011, BV96_01114, BV96_01220, BV96_01324, BV96_01335, BV96_01336, BV96_01423, BV96_01507, BV96_01511, BV96_01512, BV96_01610, BV96_01663, BV96_01748, BV96_01954, BV96_01965, BV96_02106, BV96_02337, BV96_02373, BV96_02496, BV96_02632, BV96_02691, BV96_02769, BV96_02907, BV96_02908, BV96_03044, BV96_03090, BV96_03327, BV96_03328, BV96_03443, BV96_03444, BV96_03673, BV96_03801, BV96_03802, BV96_03803, BV96_03804, BV96_03805, BV96_03927, BV96_04272, fixJ_2, BV96_04274, BV96_04522, BV96_04523, BV96_04524, BV96_04697
Protein histidine kinase activity, and Signal transduction: BV96_00066, BV96_00128, BV96_00133, BV96_00134, BV96_00135, BV96_00299, BV96_00470, BV96_00731, BV96_00732, BV96_00779, BV96_00850, BV96_00890, BV96_00945, BV96_01003, BV96_01004, BV96_01011, BV96_01220, BV96_01324, BV96_01335, BV96_01336, BV96_01423, BV96_01507, BV96_01511, BV96_01512, BV96_01610, BV96_01663, BV96_01748, BV96_01954, BV96_01965, BV96_02106, BV96_02337, BV96_02373, BV96_02496, BV96_02632, BV96_02691, BV96_02769, BV96_02907, BV96_02908, BV96_03090, BV96_03327, BV96_03328, BV96_03443, BV96_03444, BV96_03673, BV96_03801, BV96_03802, BV96_03803, BV96_03804, BV96_03805, BV96_03927, BV96_04272, fixJ_2, BV96_04274, BV96_04697
Protein histidine kinase activity, and Bacterial chemotaxis: BV96_00066, BV96_00128, BV96_00133, BV96_00134, BV96_00135, BV96_00299, BV96_00470, BV96_00731, BV96_00732, BV96_00779, BV96_00850, BV96_00890, BV96_00945, BV96_01003, BV96_01004, BV96_01011, BV96_01324, BV96_01335, BV96_01336, BV96_01423, BV96_01511, BV96_01512, BV96_01610, BV96_01954, BV96_01965, BV96_02106, BV96_02337, BV96_02373, BV96_02496, BV96_02632, BV96_02769, BV96_02907, BV96_02908, BV96_03090, BV96_03327, BV96_03328, BV96_03443, BV96_03444, BV96_03673, BV96_03801, BV96_03802, BV96_03803, BV96_03804, BV96_03805, BV96_03927, BV96_04272, fixJ_2, BV96_04274, BV96_04697
